3',5'-cyclic di-GMP biosynthesis in Citrobacter koseri ATCC BAA-895

Class: Purine metabolism. Proteins placed by automatic annotation (unreviewed entries).

Member: diguanylate cyclase (EC 2.7.7.65). Genes: CKO_00988 (A8AF72)
  2 GTP = 3',3'-c-di-GMP + 2 diphosphate [RHEA:24898]
